Molybdopterin biosynthesis in Methanocalculus chunghsingensis

Class: Cofactor biosynthesis. Proteins placed by automatic annotation (unreviewed entries).

Member: GTP 3',8-cyclase (EC 4.1.99.22). Genes: moaA (RJ53_09910, A0A8J7W8N4)
  GTP + AH2 + S-adenosyl-L-methionine = (8S)-3',8-cyclo-7,8-dihydroguanosine 5'-triphosphate + 5'-deoxyadenosine + L-methionine + A + H(+) [RHEA:49576]
Member: cyclic pyranopterin monophosphate synthase (EC 4.6.1.17). Genes: moaC (RJ53_05015, A0A8J8B5C1)
  (8S)-3',8-cyclo-7,8-dihydroguanosine 5'-triphosphate = cyclic pyranopterin phosphate + diphosphate [RHEA:49580]
Other members. Genes: RJ53_03310 (A0A8J7W5D3), RJ53_03305 (A0A8J7W8G5)
